Taurine and hypotaurine metabolism - Peptoclostridium acidaminophilum
KEGG pathway eac00430
Organism: Peptoclostridium acidaminophilum (Prokaryotes > Bacteria > Clostridia > Peptoclostridium)
The steps and any description are KEGG's general ones. This genome's genes are matched to them by orthology.
Class: Metabolism > Metabolism of other amino acids

Phosphate acetyltransferase-acetate kinase pathway, acetyl-CoA => acetate (module M00579, complete in this genome):
1) Acetyl-CoA <=> Acetyl phosphate. Acetyl-CoA + Orthophosphate <=> CoA + Acetyl phosphate (R00230, EC 2.3.1.8). Catalysed by phosphate acetyltransferase: pta (EAL2_c10050).
2) Acetyl phosphate <=> Acetate. ATP + Acetate <=> ADP + Acetyl phosphate (R00315, EC 2.7.2.1). Catalysed by acetate kinase: ackA (EAL2_c11850).

Modules complete in this genome:
- Phosphate acetyltransferase-acetate kinase pathway, acetyl-CoA => acetate (M00579)
